MapMan bin: RNA processing > organelle machinery > ribonuclease activities > endoribonuclease (MNU)
Species: Gossypium hirsutum
Database: MapMan bin assignment (PLAZA 5.0)
Identifier: 16.11.1.7
Parent bin: RNA processing > organelle machinery > ribonuclease activities

Genes assigned to this bin (2):
- Gohir.D11G226360
- Gohir.A11G223950
